Fatty acid biosynthesis in Epibacterium ulvae

Class: Lipid metabolism. Proteins placed by automatic annotation (unreviewed entries).

Member: enoyl-[acyl-carrier-protein] reductase (NADH) (EC 1.3.1.9). Genes: SAMN04488118_101307 (A0A1G5PNC1), SAMN04488118_10394 (A0A1G5Q7V5)
  a 2,3-saturated acyl-[ACP] + NAD(+) = a (2E)-enoyl-[ACP] + NADH + H(+) [RHEA:10240]
Member: beta-ketoacyl-[acyl-carrier-protein] synthase III (EC 2.3.1.180). Genes: fabH (SAMN04488118_103420, A0A1G5QBC6)
  malonyl-[ACP] + acetyl-CoA + H(+) = 3-oxobutanoyl-[ACP] + CO2 + CoA [RHEA:12080]
Member: 3-hydroxyacyl-[acyl-carrier-protein] dehydratase (EC 4.2.1.59). Genes: SAMN04488118_101316 (A0A1G5PMB3)
  a (3R)-hydroxyacyl-[ACP] = a (2E)-enoyl-[ACP] + H2O [RHEA:13097]
Member: 3-oxoacyl-[acyl-carrier-protein] reductase (EC 1.1.1.100). Genes: SAMN04488118_11263 (A0A1G5RBY0)
  a (3R)-hydroxyacyl-[ACP] + NADP(+) = a 3-oxoacyl-[ACP] + NADPH + H(+) [RHEA:17397]
Member: beta-ketoacyl-[acyl-carrier-protein] synthase I (EC 2.3.1.41); beta-ketoacyl-[acyl-carrier-protein] synthase II (EC 2.3.1.179). Genes: SAMN04488118_11266 (A0A1G5RC09)
  a fatty acyl-[ACP] + malonyl-[ACP] + H(+) = a 3-oxoacyl-[ACP] + holo-[ACP] + CO2 [RHEA:22836]
  (9Z)-hexadecenoyl-[ACP] + malonyl-[ACP] + H(+) = 3-oxo-(11Z)-octadecenoyl-[ACP] + holo-[ACP] + CO2 [RHEA:55040]
Other members. Genes: SAMN04488118_102403 (A0A1G5Q0J8), acpP (SAMN04488118_11264, A0A1G5RC34)
